Insulin secretion - Mustela nigripes (black-footed ferret)
KEGG pathway mnp04911
Organism: Mustela nigripes (black-footed ferret) (Eukaryotes > Animals > Mammals > Carnivora)
Derived from the reference map by orthology, which does not show that the pathway is active here.
Class: Organismal Systems > Endocrine system

## Interactions and regulation (reference wiring, genes placed by orthology)
Key: -> activation, -| inhibition, => induced expression, =| repressed expression, --- binding, -+- dissociation, ..> indirect effect, -/- lost interaction, ... state change.
ATP -| TRPM4; ABCC8
Calcium cation -> CAMK2D group (CAMK2D, CAMK2B, CAMK2G, CAMK2A)
GCG -> GLP1R
GLP1R -> 132022063 [GNAS]/132022064 [GNAS]/132022829 [GNAS]
132022063 [GNAS]/132022064 [GNAS]/132022829 [GNAS] -> ADCY1 group (ADCY1, ADCY2, ADCY3, ADCY4, ADCY5, ADCY6, ADCY7, ADCY8, ADCY9)
ADCY1 group -> 3',5'-Cyclic AMP
3',5'-Cyclic AMP -> PRKACB/PRKACA; RAPGEF4
PRKACB/PRKACA -> CREB1 group (CREB1, ATF2, ATF4, CREB3L3, CREB3L2, CREB3, CREB3L4, CREB5, ATF6B, 132009003 [ATF4], 132008271 [CREB3], 132008517 [CREB3]); CACNA1C group (CACNA1C, CACNA1D, CACNA1F, CACNA1S); PDX1; ITPR3
PRKACB/PRKACA -| ABCC8
PDX1 => INS
CREB1 group => INS
RAPGEF4 -> the complex of RIMS2 + PCLO; RYR2
RAPGEF4 -| ABCC8
the complex of RIMS2 + PCLO -> RAB3A
GIP -> GPR119
GPR119 -> 132022063 [GNAS]/132022064 [GNAS]/132022829 [GNAS]
ADCYAP1 -> ADCYAP1R1
ADCYAP1R1 -> 132022063 [GNAS]/132022064 [GNAS]/132022829 [GNAS]; GNAQ/GNA11
GNAQ/GNA11 -> PLCB2 group (PLCB2, PLCB3, PLCB4, PLCB1)
PLCB2 group -> D-myo-Inositol 1,4,5-trisphosphate; Diacylglycerol
D-myo-Inositol 1,4,5-trisphosphate -> ITPR3
Diacylglycerol -> PRKCA/PRKCB/PRKCG
CCK -> CCKAR
CCKAR -> GNAQ/GNA11
Acetylcholine -> CHRM3
CHRM3 -> GNAQ/GNA11
Fatty acid -> FFAR1
FFAR1 -> GNAQ/GNA11

## Genes
ATP1A1 (132001352): sodium/potassium-transporting ATPase subunit alpha-1 isoform X1 [K01539; EC 7.2.2.13]
ATP1A3 (132005001): sodium/potassium-transporting ATPase subunit alpha-3 isoform X1 [K01539; EC 7.2.2.13]
ATP1A2 (132025789): sodium/potassium-transporting ATPase subunit alpha-2 [K01539; EC 7.2.2.13]
ATP1A4 (132025790): sodium/potassium-transporting ATPase subunit alpha-4 [K01539; EC 7.2.2.13]
ATP1B2 (132003427): sodium/potassium-transporting ATPase subunit beta-2 isoform X1 [K01540]
ATP1B4 (132007387): protein ATP1B4 isoform X1 [K01540]
ATP1B3 (132012176): sodium/potassium-transporting ATPase subunit beta-3 [K01540]
ATP1B1 (132025324): sodium/potassium-transporting ATPase subunit beta-1 [K01540]
PRKCA (132003742): protein kinase C alpha type [K02677; EC 2.7.11.13]
CHRM3 (132015171): muscarinic acetylcholine receptor M3 [K04131]
CCKAR (132015294): cholecystokinin receptor type A [K04194]
FFAR1 (132004876): free fatty acid receptor 1 [K04325]
PRKACB (132001064): cAMP-dependent protein kinase catalytic subunit beta isoform X1 [K04345; EC 2.7.11.11]
PRKACA (132011072): cAMP-dependent protein kinase catalytic subunit alpha [K04345; EC 2.7.11.11]
RAPGEF4 (132013837): rap guanine nucleotide exchange factor 4 isoform X1 [K04351]
132009003: cyclic AMP-dependent transcription factor ATF-4-like [K04374]
ATF4 (132019205): cyclic AMP-dependent transcription factor ATF-4 [K04374]
ATF2 (132013851): cyclic AMP-dependent transcription factor ATF-2 isoform X1 [K04450]
CAMK2D (132002521): calcium/calmodulin-dependent protein kinase type II subunit delta isoform X1 [K04515; EC 2.7.11.17]
CAMK2B (132016071): calcium/calmodulin-dependent protein kinase type II subunit beta isoform X1 [K04515; EC 2.7.11.17]
CAMK2G (132016520): calcium/calmodulin-dependent protein kinase type II subunit gamma isoform X1 [K04515; EC 2.7.11.17]
CAMK2A (132028323): calcium/calmodulin-dependent protein kinase type II subunit alpha isoform X1 [K04515; EC 2.7.11.17]
INS (132016807): insulin isoform X1 [K04526]
STX1A (132026624): syntaxin 1A [K04560]
GLP1R (132017312): glucagon-like peptide 1 receptor [K04581]
ADCYAP1R1 (132015817): pituitary adenylate cyclase-activating polypeptide type I receptor isoform X1 [K04587]
132022063: LOW QUALITY PROTEIN: guanine nucleotide-binding protein G(s) subunit alpha isoforms XLas-like [K04632]
132022064: guanine nucleotide-binding protein G(s) subunit alpha isoform X1 [K04632]
132022829: neuroendocrine secretory protein 55 [K04632]
GNAQ (132024788): guanine nucleotide-binding protein G(q) subunit alpha [K04634]
GNA11 (132010764): guanine nucleotide-binding protein subunit alpha-11 [K04635]
CACNA1C (132019988): voltage-dependent L-type calcium channel subunit alpha-1C isoform X1 [K04850]
CACNA1D (132011423): voltage-dependent L-type calcium channel subunit alpha-1D isoform X1 [K04851]
CACNA1F (132007466): voltage-dependent L-type calcium channel subunit alpha-1F isoform X1 [K04853]
CACNA1S (132026153): voltage-dependent L-type calcium channel subunit alpha-1S [K04857]
KCNMA1 (132016538): potassium large conductance calcium-activated channel subfamily M alpha member 1 [K04936]
KCNMB1 (132027826): potassium large conductance calcium-activated channel subfamily M beta member 1 [K04937]
KCNMB2 (132010075): potassium large conductance calcium-activated channel subfamily M beta member 2 [K04938]
KCNMB3 (132012034): potassium large conductance calcium-activated channel subfamily M beta member 3 [K04939]
KCNMB4 (132019420): potassium large conductance calcium-activated channel subfamily M beta member 4 [K04941]
KCNN1 (132011166): potassium intermediate/small conductance calcium-activated channel subfamily N member 1 [K04942]
KCNN2 (132027392): small conductance calcium-activated potassium channel protein 2 isoform X1 [K04943]
KCNN3 (132025927): potassium intermediate/small conductance calcium-activated channel subfamily N member 3 [K04944]
KCNN4 (132004994): potassium intermediate/small conductance calcium-activated channel subfamily N member 4 [K04945]
ITPR3 (132017890): inositol 1,4,5-trisphosphate receptor type 3 isoform X1 [K04960]
RYR2 (132016195): ryanodine receptor 2 isoform X1 [K04962]
TRPM4 (132005647): transient receptor potential cation channel subfamily M member 4 [K04979]
KCNJ11 (132022374): potassium inwardly-rectifying channel subfamily J member 11 [K05004]
ABCC8 (132022294): ATP-binding cassette subfamily C (CFTR/MRP) member 8 [K05032]
CCK (132009942): cholecystokinin [K05226]
GIP (132004063): gastric inhibitory polypeptide [K05258]
GCG (132012975): pro-glucagon [K05259]
ADCYAP1 (132023906): LOW QUALITY PROTEIN: pituitary adenylate cyclase-activating polypeptide [K05262]
PLCB2 (131999626): 1-phosphatidylinositol 4,5-bisphosphate phosphodiesterase beta-2 isoform X1 [K05858; EC 3.1.4.11]
PLCB3 (132019538): 1-phosphatidylinositol 4,5-bisphosphate phosphodiesterase beta-3 [K05858; EC 3.1.4.11]
PLCB4 (132021732): 1-phosphatidylinositol 4,5-bisphosphate phosphodiesterase beta-4 isoform X1 [K05858; EC 3.1.4.11]
PLCB1 (132021734): 1-phosphatidylinositol 4,5-bisphosphate phosphodiesterase beta-1 isoform X1 [K05858; EC 3.1.4.11]
CREB1 (132013496): cyclic AMP-responsive element-binding protein 1 isoform X1 [K05870]
SLC2A1 (132000707): solute carrier family 2, facilitated glucose transporter member 1 [K07299]
SLC2A2 (132012050): MFS transporter, SP family, solute carrier family 2 (facilitated glucose transporter), member 2 [K07593]
PDX1 (132002508): pancreas/duodenum homeobox protein 1 [K07594]
RAB3A (132011177): ras-related protein Rab-3A [K07882]
ADCY1 (132016088): adenylate cyclase type 1 isoform X1 [K08041; EC 4.6.1.1]
ADCY2 (132028199): adenylate cyclase type 2 [K08042; EC 4.6.1.1]
ADCY3 (132021183): adenylate cyclase type 3 isoform X1 [K08043; EC 4.6.1.1]
ADCY4 (131999850): adenylate cyclase type 4 isoform X1 [K08044; EC 4.6.1.1]
ADCY5 (132011863): adenylate cyclase type 5 isoform X1 [K08045; EC 4.6.1.1]
ADCY6 (132019632): adenylate cyclase type 6 [K08046; EC 4.6.1.1]
ADCY7 (132005324): adenylate cyclase type 7 isoform X1 [K08047; EC 4.6.1.1]
ADCY8 (132014306): adenylate cyclase type 8 isoform X1 [K08048; EC 4.6.1.1]
ADCY9 (132026955): adenylate cyclase type 9 isoform X1 [K08049; EC 4.6.1.1]
GPR119 (132007863): glucose-dependent insulinotropic receptor [K08424]
CREB5 (132015844): cyclic AMP-responsive element-binding protein 5 isoform X1 [K09047]
132008271: cyclic AMP-responsive element-binding protein 3-like protein 1 [K09048]
132008517: cyclic AMP-responsive element-binding protein 3-like protein 1 [K09048]
CREB3L3 (132009653): cyclic AMP-responsive element-binding protein 3-like protein 3 isoform X1 [K09048]
CREB3L2 (132015669): cyclic AMP-responsive element-binding protein 3-like protein 2 isoform X1 [K09048]
CREB3 (132024618): cyclic AMP-responsive element-binding protein 3 isoform X1 [K09048]
CREB3L4 (132025947): cyclic AMP-responsive element-binding protein 3-like protein 4 isoform X1 [K09048]
ATF6B (132017831): LOW QUALITY PROTEIN: cyclic AMP-dependent transcription factor ATF-6 beta [K09049]
GCK (132016358): hexokinase-4 [K12407; EC 2.7.1.2]
VAMP2 (132003385): vesicle-associated membrane protein 2 [K13504]
RIMS2 (132014225): regulating synaptic membrane exocytosis protein 2 [K15297]
PCLO (132015987): protein piccolo [K16882]
SNAP25 (132021730): synaptosomal-associated protein 25 [K18211]
PRKCB (132026832): protein kinase C beta type isoform X1 [K19662; EC 2.7.11.13]
PRKCG (132004993): protein kinase C gamma type [K19663; EC 2.7.11.13]
